Vitamin D metabolism in Capra hircus
Subsystem of 9925 (GEMsforTrophicLevels), a genome-scale metabolic model of Capra hircus. It holds 34 reactions and 10 genes.

1. HMR_2117, EC 1.14.13.-
   H+ + NADPH + O2 + vitamin D3 -> calcidiol + H2O + NADP+  (mitochondria)
   Genes: CYP2E1 or CYP27A1
   Evidence: PMID 7937829

2. HMR_2130, EC 1.14.13.-
   23s,25-dihydroxyvitamin D3 + H2O + NADP+ <-> calcidiol + H+ + NADPH + O2  (mitochondria)
   Genes: CYP2E1 or COQ6 or CYP4V2
   Evidence: PMID 11012668

3. HMR_2138, EC 1.14.13.126
   calcidiol + H+ + NADPH + O2 -> (24R)-24,25-dihydroxycalciol + H2O + NADP+  (mitochondria)
   Genes: CYP24A1
   Evidence: PMID 12466393, 12485911

4. HMR_2140, EC 1.14.13.126
   (24R)-24,25-dihydroxycalciol + H+ + NADH + O2 -> calcitetrol + H2O + NAD+  (mitochondria)
   Genes: CYP24A1

5. HMR_2143, EC 1.14.13.-
   calcitetrol + H+ + NADPH + O2 -> 24-oxo-1alpha,25-dihydroxyvitamin D3 + 2 H2O + NADP+  (mitochondria)
   Genes: CYP2E1 or COQ6 or CYP4V2

6. HMR_2145, EC 1.14.13.-
   24-oxo-1alpha,25-dihydroxyvitamin D3 + H+ + NADPH + O2 -> 24-oxo-1alpha,23,25-trihydroxyvitamin D3 + H2O + NADP+  (mitochondria)
   Genes: CYP2E1 or COQ6 or CYP4V2
   Evidence: PMID 11012668

7. HMR_8006
   (24R)-24,25-dihydroxycalciol + H+ + NADPH + O2 -> calcitetrol + H2O + NADP+  (mitochondria)

8. RE1309, EC 3.4.24.16
   (24R)-24,25-dihydroxycalciol + H+ + NADH + O2 -> 23S,25,26-trihydroxyvitamin D3 + H2O + NAD+  (mitochondria)
   Genes: CYP24A1
   Evidence: PMID 11012668

9. HMR_2134, EC 1.14.13.-
   23S,25,26-trihydroxyvitamin D3 + O2 -> 25-hydroxyvitamin D3-26,23-lactol + H2O2  (mitochondria)
   Genes: CYP2E1 or COQ6 or CYP4V2
   Evidence: PMID 11012668

10. HMR_2136, EC 1.14.13.-
   25-hydroxyvitamin D3-26,23-lactol + O2 -> 25-hydroxyvitamin D3-26,23-lactone + H2O2  (mitochondria)
   Genes: CYP2E1 or COQ6 or CYP4V2
   Evidence: PMID 11012668

11. HMR_8008
   calcidiol + H+ + NADPH + O2 -> calcitriol + H2O + NADP+  (mitochondria)
   Genes: CYP27B1 and LRP2 and CUBN and GC

12. HMR_2132, EC 1.14.13.-
   23s,25-dihydroxyvitamin D3 + H+ + NADH + O2 -> 23S,25,26-trihydroxyvitamin D3 + H2O + NAD+  (mitochondria)
   Genes: CYP2E1 or COQ6 or CYP4V2
   Evidence: PMID 11012668

13. HMR_7996, EC 1.14.13.15
   H+ + NADPH + O2 + vitamin D2 -> 25-hydroxyvitamin D2 + H2O + NADP+  (mitochondria)
   Genes: CYP27A1

14. HMR_7999, EC 1.14.13.126
   25-hydroxyvitamin D2 + H+ + NADPH + O2 -> 24R,25-dihyoxyvitamin D2 + H2O + NADP+  (mitochondria)
   Genes: CYP24A1

15. HMR_8003
   24R,25-dihyoxyvitamin D2 + H+ + NADPH + O2 -> 1-alpha,24R,25-trihydroxyvitamin D2 + H2O + NADP+  (mitochondria)

16. HMR_8004
   25-hydroxyvitamin D2 + H+ + NADPH + O2 -> 1-alpha,25-dihydroxyvitamin D2 + H2O + NADP+  (mitochondria)
   Genes: CYP27B1 and LRP2 and CUBN and GC

17. HMR_8005
   1-alpha,25-dihydroxyvitamin D2 + H+ + NADPH + O2 -> 1-alpha,24R,25-trihydroxyvitamin D2 + H2O + NADP+  (mitochondria)

18. HMR_8012
   lumisterol 3 <-> previtamin D3  (cytosol)

19. HMR_8011
   previtamin D3 <-> provitamin D3  (cytosol)

20. HMR 2114
   provitamin D3 -> vitamin D3  (cytosol)

21. HMR_2115, EC 1.14.13.159
   H+ + NADPH + O2 + vitamin D3 -> calcidiol + H2O + NADP+  (cytosol)
   Genes: CYP2R1
   Evidence: PMID 15465040, 7937829

22. HMR_2118, EC 1.14.13.13
   calcidiol + H+ + NADPH + O2 -> calcitriol + H2O + NADP+  (cytosol)
   Genes: CYP27B1 and LRP2 and CUBN and GC
   Evidence: PMID 11856765, 12855575

23. HMR_2129, EC 1.14.13.-
   calcidiol + H+ + NADPH + O2 -> 23s,25-dihydroxyvitamin D3 + H2O + NADP+  (cytosol)
   Genes: CYP2E1 or COQ6 or CYP4V2
   Evidence: PMID 11012668

24. HMR_2131, EC 1.14.13.-
   23s,25-dihydroxyvitamin D3 + H+ + NADH + O2 -> 23S,25,26-trihydroxyvitamin D3 + H2O + NAD+  (cytosol)
   Genes: CYP2E1 or COQ6 or CYP4V2
   Evidence: PMID 11012668

25. HMR_2133, EC 1.14.13.-
   23S,25,26-trihydroxyvitamin D3 + O2 -> 25-hydroxyvitamin D3-26,23-lactol + H2O2  (cytosol)
   Genes: CYP2E1 or COQ6 or CYP4V2
   Evidence: PMID 11012668

26. HMR_2135, EC 1.14.13.-
   25-hydroxyvitamin D3-26,23-lactol + O2 -> 25-hydroxyvitamin D3-26,23-lactone + H2O2  (cytosol)
   Genes: CYP2E1 or COQ6 or CYP4V2
   Evidence: PMID 11012668

27. HMR_2137, EC 1.14.13.126
   calcidiol + H+ + NADPH + O2 -> (24R)-24,25-dihydroxycalciol + H2O + NADP+  (cytosol)
   Genes: CYP24A1
   Evidence: PMID 12466393, 12485911

28. HMR_2139, EC 1.14.13.126
   (24R)-24,25-dihydroxycalciol + H+ + NADH + O2 -> calcitetrol + H2O + NAD+  (cytosol)
   Genes: CYP24A1

29. HMR_2142, EC 1.14.13.-
   calcitetrol + H+ + NADPH + O2 -> 24-oxo-1alpha,25-dihydroxyvitamin D3 + 2 H2O + NADP+  (cytosol)
   Genes: CYP2E1 or COQ6 or CYP4V2

30. HMR_2144, EC 1.14.13.-
   24-oxo-1alpha,25-dihydroxyvitamin D3 + H+ + NADPH + O2 -> 24-oxo-1alpha,23,25-trihydroxyvitamin D3 + H2O + NADP+  (cytosol)
   Genes: CYP2E1 or COQ6 or CYP4V2
   Evidence: PMID 11012668

31. HMR_8014
   previtamin D3 <-> vitamin D3  (cytosol)

32. HMR_8013
   previtamin D3 <-> tachysterol 3  (cytosol)

33. RE3144, EC 2.3.1.16
   NADPH + O2 + 24,25,26,27-Tetranor-23-Oxo-Hydroxyvitamin D3 -> calcitroic acid + H2O + NADP+  (cytosol)
   Evidence: PMID 11012668

34. RE3144
   NADPH + O2 + 24,25,26,27-Tetranor-23-Oxo-Hydroxyvitamin D3 -> calcitroic acid + H2O + NADP+  (mitochondria)
   Genes: CYP24A1
   Evidence: PMID 11012668